Protein modification > phosphorylation > CMGC protein kinase superfamily > protein kinase (MAPK)
Miscanthus sinensis, MapMan bin assignment (PLAZA 5.0)

Identifier: 18.4.3.6
Parent bin: Protein modification > phosphorylation > CMGC protein kinase superfamily

Genes assigned to this bin (29):
Misin07G031800, Misin16G249700, Misin16G044500, Misin01G390800, Misin17G256700, Misin17G243300, Misin19G240300, Misin05G237600, Misin08G038400, Misin06G208000, Misin05G223900, Misin19G046200, Misin18G046400, Misin16G244200, Misin06G223600, Misin10G101200, Misin01G298600, MisinT432700, Misin19G230000, Misin18G257200, Misin13G029200, Misin06G210300, Misin02G388600, Misin02G288400, Misin16G231100,
Misin17G252200, Misin17G053100, Misin07G039300, Misin07G168400
